L-tryptophan biosynthesis in Xanthomonas hyacinthi

Class: Amino-acid biosynthesis. Proteins placed by automatic annotation (unreviewed entries).

Sub-pathway: L-tryptophan from chorismate
Step 1 of 5: anthranilate synthase (EC 4.1.3.27). Genes: trpE (XhyaCFBP1156_10640, A0A2S7EWB8)
  chorismate + L-glutamine = anthranilate + pyruvate + L-glutamate + H(+) [RHEA:21732]
Step 2 of 5: anthranilate phosphoribosyltransferase (EC 2.4.2.18). Genes: trpD (XhyaCFBP1156_09175, A0A2S7EXQ4)
  N-(5-phospho-beta-D-ribosyl)anthranilate + diphosphate = 5-phospho-alpha-D-ribose 1-diphosphate + anthranilate [RHEA:11768]
Step 3 of 5: phosphoribosylanthranilate isomerase (EC 5.3.1.24). Genes: trpF (XhyaCFBP1156_14505, A0A2S7EU93)
  N-(5-phospho-beta-D-ribosyl)anthranilate = 1-(2-carboxyphenylamino)-1-deoxy-D-ribulose 5-phosphate [RHEA:21540]
Step 4 of 5: indole-3-glycerol-phosphate synthase (EC 4.1.1.48). Genes: trpC (XhyaCFBP1156_09180, A0A2S7EXV1)
  1-(2-carboxyphenylamino)-1-deoxy-D-ribulose 5-phosphate + H(+) = (1S,2R)-1-C-(indol-3-yl)glycerol 3-phosphate + CO2 + H2O [RHEA:23476]
Step 5 of 5: tryptophan synthase (EC 4.2.1.20). Genes: trpA (XhyaCFBP1156_14485, A0A2S7EU77), trpB (XhyaCFBP1156_14495, A0A2S7EUF5)
  (1S,2R)-1-C-(indol-3-yl)glycerol 3-phosphate + L-serine = D-glyceraldehyde 3-phosphate + L-tryptophan + H2O [RHEA:10532]
